Glycolysis / Gluconeogenesis - Mucilaginibacter sediminis
KEGG pathway msew00010
Organism: Mucilaginibacter sediminis (Prokaryotes > Bacteria > Bacteroidota > Mucilaginibacter)
Projected from a reference pathway through KEGG orthologs, so not all of it need apply to this organism.
Only part of this genome's gene assignments is listed here.
Class: Metabolism > Carbohydrate metabolism

Glycolysis is the process of converting glucose into pyruvate and generating small amounts of ATP (energy) and NADH (reducing power). It is a central pathway that produces important precursor metabolites: six-carbon compounds of glucose-6P and fructose-6P and three-carbon compounds of glycerone-P, glyceraldehyde-3P, glycerate-3P, phosphoenolpyruvate, and pyruvate. Acetyl-CoA, another important precursor metabolite, is produced by oxidative decarboxylation of pyruvate. When the enzyme genes of this pathway are examined in completely sequenced genomes, the reaction steps of three-carbon compounds from glycerone-P to pyruvate form a conserved core module, which is found in almost all organisms and which sometimes contains operon structures in bacterial genomes. Gluconeogenesis is a synthesis pathway of glucose from noncarbohydrate precursors. It is essentially a reversal of glycolysis with minor variations of alternative paths.

Reactions
  Enzyme N6-(dihydrolipoyl)lysine <=> Enzyme N6-(lipoyl)lysine. Enzyme N6-(dihydrolipoyl)lysine + NAD+ <=> Enzyme N6-(lipoyl)lysine + NADH + H+ (R07618, EC 1.8.1.4). Catalysed by dihydrolipoyl dehydrogenase: lpdA (ACFGVS_15295), lpdA (ACFGVS_28500).
  Acetate => Acetyl-CoA. ATP + Acetate + CoA <=> AMP + Diphosphate + Acetyl-CoA (R00235, EC 6.2.1.1). Catalysed by acetyl-CoA synthetase: acs (ACFGVS_24065).
